EMBL GEMs Campylobacter corcagiensis CIT 045: Glutamate metabolism
Organism: Campylobacter corcagiensis CIT 045
5 reactions and 4 genes.
The model file names no subsystems; reactions are grouped by the subsystem or pathway that their identifiers have in BiGG, VMH, KEGG or MetaCyc, so a group may be only a fragment of its pathway.

1. Glutaminase (GLUNpp), EC 6.3.5.5
   L-Glutamine + H2O → L-Glutamate + Ammonium  (periplasm)
   Genes: WP_025802244.1

2. Glutamine synthetase (GLNS), EC 6.3.1.2
   ATP + L-Glutamate + Ammonium → ADP + L-Glutamine + H+ + Phosphate  (cytosol)
   Genes: WP_025802983.1

3. Glutaminase (GLUN), EC 6.3.5.5
   L-Glutamine + H2O → L-Glutamate + Ammonium  (cytosol)
   Genes: WP_025802244.1

4. Glutamate Decarboxylase (GLUDC), EC 4.1.1.15
   L-Glutamate + H+ → 4-Aminobutanoate + CO2  (cytosol)
   Genes: WP_025803486.1

5. Glutamate dehydrogenase (NADP) (GLUDy), EC 1.4.1.4
   L-Glutamate + H2O + NADP+ ⇌ 2-Oxoglutarate + H+ + NADPH + Ammonium  (cytosol)
   Genes: WP_025801884.1

Genes: WP_025802983.1, WP_025803486.1, WP_025801884.1, WP_025802244.1